Organism: Spirodela polyrhiza
Source: PlantRegMap
Method: promoter scan with the factor's binding motif, no further support

Genes with the motif in their promoter (1074):
Spipo5G0026100, Spipo6G0069100, Spipo0G0147500, Spipo23G0005000, Spipo7G0022300, Spipo2G0055500, Spipo0G0064400, Spipo0G0071800, Spipo22G0012200, Spipo2G0086700, Spipo3G0064000, Spipo16G0004200, Spipo0G0031100, Spipo19G0015900, Spipo9G0054800, Spipo24G0028000, Spipo9G0067400, Spipo1G0059600, Spipo0G0061900, Spipo13G0046400, Spipo12G0044900, Spipo1G0083100, Spipo5G0058100, Spipo20G0014100, Spipo0G0116100,
Spipo6G0050100, Spipo4G0044200, Spipo1G0037200, Spipo2G0048900, Spipo28G0004800, Spipo6G0023300, Spipo0G0093200, Spipo20G0036500, Spipo0G0167700, Spipo23G0009600, Spipo23G0043400, Spipo11G0027300, Spipo4G0040000, Spipo18G0002000, Spipo24G0021900, Spipo3G0090700, Spipo4G0099800, Spipo3G0096700, Spipo16G0006100, Spipo11G0045300, Spipo4G0033900, Spipo27G0013300, Spipo1G0101400, Spipo2G0027900, Spipo9G0043700,
Spipo5G0035600, Spipo1G0039000, Spipo18G0028100, Spipo1G0083200, Spipo6G0056300, Spipo18G0035500, Spipo22G0014800, Spipo15G0028100, Spipo8G0025100, Spipo4G0096500, Spipo3G0079300, Spipo13G0045000, Spipo5G0050300, Spipo1G0110800, Spipo17G0015700, Spipo5G0048800, Spipo19G0011800, Spipo19G0032000, Spipo29G0020300, Spipo3G0066600, Spipo3G0038700, Spipo18G0008100, Spipo18G0013100, Spipo7G0043500, Spipo11G0060000,
Spipo13G0026500, Spipo6G0031600, Spipo4G0042200, Spipo5G0072400, Spipo19G0006800, Spipo5G0067600, Spipo4G0042300, Spipo18G0004500, Spipo13G0051400, Spipo6G0027600, Spipo4G0050300, Spipo7G0061600, Spipo13G0026400, Spipo31G0003900, Spipo9G0000800, Spipo13G0024200, Spipo28G0006900, Spipo10G0054200, Spipo14G0058400, Spipo13G0049800, Spipo0G0127200, Spipo16G0029100, Spipo2G0099100, Spipo17G0036800, Spipo0G0029300,
Spipo7G0060400, Spipo22G0003400, Spipo4G0019000, Spipo10G0023100, Spipo11G0031500, Spipo0G0183700, Spipo7G0001900, Spipo2G0100200, Spipo21G0042800, Spipo3G0027300, Spipo22G0020100, Spipo12G0027500, Spipo0G0148500, Spipo16G0028200, Spipo1G0121700, Spipo8G0063200, Spipo9G0005800, Spipo2G0042900, Spipo8G0049200, Spipo4G0036600, Spipo17G0027400, Spipo2G0048200, Spipo0G0149900, Spipo28G0018100, Spipo6G0044000,
Spipo11G0000800, Spipo9G0054100, Spipo2G0029400, Spipo22G0012100, Spipo24G0009700, Spipo28G0023600, Spipo4G0024100, Spipo16G0043500, Spipo24G0026600, Spipo12G0049400, Spipo0G0141000, Spipo7G0051100, Spipo6G0038300, Spipo10G0007100, Spipo0G0135900, Spipo2G0025400, Spipo13G0050200, Spipo7G0049000, Spipo24G0009300, Spipo6G0054800, Spipo9G0067500, Spipo12G0062600, Spipo7G0045800, Spipo20G0032800, Spipo29G0009500,
Spipo14G0043800, Spipo8G0043500, Spipo3G0083400, Spipo26G0006600, Spipo4G0046800, Spipo4G0084300, Spipo11G0016400, Spipo13G0030300, Spipo10G0010000, Spipo0G0138600, Spipo3G0055900, Spipo12G0051000, Spipo16G0002000, Spipo5G0033400, Spipo4G0025500, Spipo2G0013600, Spipo2G0124900, Spipo4G0041600, Spipo0G0142800, Spipo21G0039200, Spipo19G0009300, Spipo2G0067300, Spipo13G0031100, Spipo14G0034600, Spipo28G0025000,
Spipo10G0038000, Spipo11G0019700, Spipo26G0022700, Spipo4G0034900, Spipo1G0027800, Spipo1G0093200, Spipo23G0018100, Spipo16G0010300, Spipo3G0101800, Spipo13G0002600, Spipo5G0059300, Spipo11G0014500, Spipo17G0016500, Spipo9G0056900, Spipo0G0021100, Spipo4G0080600, Spipo0G0031800, Spipo10G0056600, Spipo3G0031300, Spipo21G0041200, Spipo1G0028500, Spipo21G0041300, Spipo13G0050600, Spipo30G0007600, Spipo10G0046100,
Spipo11G0058300, Spipo32G0008500, Spipo3G0063100, Spipo10G0041100, Spipo12G0028400, Spipo2G0107100, Spipo7G0068200, Spipo6G0070400, Spipo1G0121500, Spipo16G0021100, Spipo8G0064300, Spipo22G0034000, Spipo20G0009800, Spipo11G0031100, Spipo9G0052200, Spipo0G0172700, Spipo8G0057900, Spipo3G0103100, Spipo13G0014900, Spipo2G0077800, Spipo12G0007300, Spipo6G0046400, Spipo0G0042300, Spipo17G0040300, Spipo4G0050700,
Spipo1G0086600, Spipo2G0069700, Spipo2G0114200, Spipo8G0060000, Spipo28G0017800, Spipo0G0015300, Spipo4G0038900, Spipo4G0009000, Spipo2G0022600, Spipo6G0015100, Spipo6G0041000, Spipo8G0057500, Spipo1G0019600, Spipo1G0023300, Spipo0G0035700, Spipo27G0015300, Spipo4G0051100, Spipo16G0000700, Spipo16G0051200, Spipo13G0049900, Spipo8G0020600, Spipo10G0045300, Spipo27G0003100, Spipo32G0009500, Spipo14G0050000,
Spipo4G0023500, Spipo11G0059900, Spipo0G0004300, Spipo2G0062100, Spipo10G0024300, Spipo2G0028400, Spipo5G0019300, Spipo1G0064000, Spipo16G0044200, Spipo0G0042200, Spipo3G0105200, Spipo11G0012600, Spipo7G0028900, Spipo7G0023200, Spipo22G0004800, Spipo1G0069600, Spipo24G0029800, Spipo11G0021100, Spipo4G0078200, Spipo1G0019000, Spipo11G0047900, Spipo5G0001400, Spipo7G0042300, Spipo0G0021500, Spipo3G0013700,
Spipo0G0026500, Spipo9G0023000, Spipo6G0060400, Spipo0G0086900, Spipo6G0034800, Spipo24G0016000, Spipo16G0043100, Spipo12G0045400, Spipo9G0000700, Spipo10G0053800, Spipo19G0012200, Spipo16G0004000, Spipo21G0014200, Spipo29G0013100, Spipo12G0011000, Spipo9G0046500, Spipo10G0052500, Spipo2G0010900, Spipo7G0004300, Spipo11G0065500, Spipo9G0037300, Spipo9G0067900, Spipo7G0003000, Spipo20G0001600, Spipo11G0023000,
Spipo0G0138100, Spipo4G0095600, Spipo24G0017600, Spipo0G0116300, Spipo10G0038900, Spipo11G0046800, Spipo3G0003000, Spipo3G0105700, Spipo19G0032700, Spipo20G0029200, Spipo25G0003900, Spipo11G0032000, Spipo7G0068600, Spipo13G0044600, Spipo4G0112500, Spipo5G0072100, Spipo22G0004300, Spipo13G0046900, Spipo4G0103200, Spipo28G0012800, Spipo5G0009500, Spipo15G0014900, Spipo3G0044600, Spipo19G0032400, Spipo5G0006000,
Spipo0G0003300, Spipo5G0042600, Spipo31G0011400, Spipo26G0017100, Spipo9G0013100, Spipo15G0013300, Spipo19G0009200, Spipo23G0029300, Spipo5G0027900, Spipo4G0032600, Spipo3G0042200, Spipo10G0027400, Spipo20G0017100, Spipo5G0035800, Spipo8G0048400, Spipo7G0037200, Spipo17G0027600, Spipo30G0011200, Spipo1G0092400, Spipo6G0058700, Spipo21G0026700, Spipo19G0029200, Spipo5G0062200, Spipo16G0048200, Spipo12G0032300,
Spipo28G0021200, Spipo18G0030800, Spipo3G0066700, Spipo6G0056500, Spipo5G0046000, Spipo23G0032500, Spipo2G0022200, Spipo20G0004000, Spipo0G0098600, Spipo18G0015500, Spipo11G0065400, Spipo11G0033100, Spipo21G0021500, Spipo0G0166000, Spipo7G0016400, Spipo25G0009800, Spipo0G0092400, Spipo0G0179700, Spipo4G0025300, Spipo3G0082700, Spipo0G0053300, Spipo15G0023100, Spipo6G0073400, Spipo15G0041100, Spipo21G0038100,
Spipo23G0014500, Spipo0G0153600, Spipo32G0004400, Spipo7G0042600, Spipo4G0000800, Spipo17G0025800, Spipo15G0009300, Spipo8G0013800, Spipo12G0060500, Spipo4G0090000, Spipo11G0007900, Spipo2G0046900, Spipo6G0018000, Spipo25G0003100, Spipo0G0057900, Spipo1G0009900, Spipo3G0026000, Spipo3G0042500, Spipo30G0002800, Spipo14G0029700, Spipo7G0051300, Spipo10G0005700, Spipo16G0035600, Spipo6G0037400, Spipo14G0027100,
Spipo23G0006300, Spipo16G0000200, Spipo12G0006500, Spipo11G0000200, Spipo24G0006500, Spipo0G0029500, Spipo15G0008700, Spipo15G0010400, Spipo9G0028100, Spipo29G0010200, Spipo5G0060900, Spipo22G0040800, Spipo0G0089200, Spipo18G0025200, Spipo14G0000400, Spipo2G0123400, Spipo26G0010900, Spipo6G0070300, Spipo19G0015800, Spipo18G0029900, Spipo12G0004400, Spipo11G0050100, Spipo17G0032400, Spipo1G0093900, Spipo15G0025100,
Spipo7G0058400, Spipo8G0042200, Spipo9G0056500, Spipo13G0039400, Spipo10G0015900, Spipo4G0022100, Spipo2G0086200, Spipo9G0022800, Spipo13G0025000, Spipo14G0044900, Spipo31G0004000, Spipo9G0016400, Spipo22G0009600, Spipo8G0062800, Spipo21G0035200, Spipo23G0020300, Spipo4G0112600, Spipo1G0064900, Spipo12G0027300, Spipo8G0046400, Spipo2G0066200, Spipo4G0112800, Spipo17G0038900, Spipo13G0057300, Spipo14G0045500,
Spipo0G0087800, Spipo28G0021500, Spipo17G0022600, Spipo7G0052700, Spipo0G0121100, Spipo26G0016600, Spipo8G0020900, Spipo2G0038400, Spipo6G0005700, Spipo20G0002000, Spipo6G0031700, Spipo0G0079200, Spipo0G0037500, Spipo22G0033600, Spipo13G0013600, Spipo9G0013600, Spipo24G0010700, Spipo3G0072500, Spipo6G0067200, Spipo0G0067600, Spipo3G0100900, Spipo7G0040400, Spipo2G0114700, Spipo12G0010300, Spipo5G0054500,
Spipo4G0019100, Spipo13G0040100, Spipo32G0006500, Spipo13G0034400, Spipo16G0021000, Spipo10G0025100, Spipo27G0003500, Spipo4G0036700, Spipo21G0021400, Spipo8G0051400, Spipo16G0031800, Spipo15G0037200, Spipo0G0081400, Spipo21G0026900, Spipo1G0056600, Spipo21G0042400, Spipo1G0026300, Spipo16G0050800, Spipo7G0063400, Spipo3G0070500, Spipo6G0062200, Spipo3G0033200, Spipo19G0030600, Spipo0G0063200, Spipo17G0043200,
Spipo19G0021200, Spipo17G0016600, Spipo0G0071900, Spipo31G0008400, Spipo27G0000600, Spipo9G0013400, Spipo14G0021000, Spipo7G0069700, Spipo0G0173400, Spipo15G0011100, Spipo1G0119000, Spipo0G0094400, Spipo9G0040100, Spipo3G0075600, Spipo3G0037800, Spipo1G0051400, Spipo20G0036400, Spipo17G0015300, Spipo9G0005900, Spipo1G0039400, Spipo11G0030800, Spipo9G0040400, Spipo0G0029100, Spipo6G0003500, Spipo23G0023100,
Spipo13G0010200, Spipo11G0039800, Spipo0G0079300, Spipo2G0039800, Spipo0G0027300, Spipo30G0014100, Spipo12G0026000, Spipo5G0030300, Spipo1G0026200, Spipo13G0008800, Spipo31G0013200, Spipo4G0002000, Spipo1G0046500, Spipo8G0027500, Spipo13G0021900, Spipo32G0008100, Spipo11G0044200, Spipo29G0014600, Spipo2G0038500, Spipo5G0059400, Spipo4G0037800, Spipo1G0049600, Spipo4G0116200, Spipo7G0025900, Spipo4G0031600,
Spipo29G0004900, Spipo1G0058500, Spipo19G0024900, Spipo2G0027500, Spipo9G0007600, Spipo13G0030600, Spipo28G0014700, Spipo25G0008100, Spipo13G0046100, Spipo2G0112300, Spipo1G0077800, Spipo0G0171400, Spipo31G0003700, Spipo3G0070400, Spipo31G0008600, Spipo0G0173500, Spipo18G0007900, Spipo3G0062100, Spipo0G0171000, Spipo24G0021400, Spipo6G0057600, Spipo22G0025800, Spipo9G0022500, Spipo11G0062100, Spipo17G0045500,
Spipo3G0087200, Spipo12G0040400, Spipo14G0052600, Spipo17G0018000, Spipo11G0014900, Spipo14G0006300, Spipo0G0100200, Spipo8G0008600, Spipo9G0060600, Spipo13G0048300, Spipo15G0009400, Spipo2G0087300, Spipo24G0010300, Spipo29G0008300, Spipo20G0010700, Spipo1G0046600, Spipo1G0006100, Spipo7G0027500, Spipo22G0014700, Spipo2G0066500, Spipo3G0012400, Spipo22G0025000, Spipo14G0016900, Spipo7G0054800, Spipo7G0057000,
Spipo0G0112300, Spipo14G0039500, Spipo1G0045900, Spipo12G0015700, Spipo9G0067800, Spipo4G0016900, Spipo21G0011900, Spipo13G0049100, Spipo13G0020600, Spipo23G0017700, Spipo6G0077600, Spipo11G0050200, Spipo1G0109100, Spipo7G0018800, Spipo6G0057800, Spipo13G0029500, Spipo4G0032200, Spipo1G0105100, Spipo7G0044300, Spipo3G0037600, Spipo30G0011600, Spipo27G0010400, Spipo7G0042500, Spipo3G0071300, Spipo8G0016000,
Spipo10G0000300, Spipo22G0021000, Spipo10G0047900, Spipo1G0007400, Spipo31G0002000, Spipo0G0063100, Spipo13G0036200, Spipo5G0003700, Spipo15G0016800, Spipo6G0021900, Spipo11G0046500, Spipo26G0027300, Spipo11G0052600, Spipo5G0041200, Spipo1G0098200, Spipo7G0022200, Spipo20G0013500, Spipo2G0062000, Spipo6G0061600, Spipo5G0010800, Spipo17G0013500, Spipo21G0005300, Spipo6G0028500, Spipo9G0060000, Spipo24G0011800,
Spipo24G0018500, Spipo19G0034000, Spipo2G0007800, Spipo13G0042100, Spipo19G0015300, Spipo2G0039500, Spipo0G0075400, Spipo14G0049900, Spipo23G0009300, Spipo13G0004200, Spipo12G0005300, Spipo1G0005100, Spipo8G0067100, Spipo0G0066700, Spipo0G0102800, Spipo2G0110100, Spipo16G0047900, Spipo2G0110700, Spipo13G0040200, Spipo1G0021000, Spipo14G0016700, Spipo18G0012100, Spipo0G0003800, Spipo29G0000600, Spipo26G0018500,
Spipo17G0014200, Spipo24G0012500, Spipo4G0042100, Spipo0G0144900, Spipo31G0005200, Spipo3G0106500, Spipo22G0035100, Spipo24G0019000, Spipo19G0037700, Spipo29G0004400, Spipo28G0014600, Spipo3G0004500, Spipo4G0053100, Spipo2G0114600, Spipo15G0012000, Spipo19G0030800, Spipo3G0039200, Spipo29G0006600, Spipo17G0024200, Spipo24G0016100, Spipo0G0048500, Spipo9G0067200, Spipo18G0020600, Spipo0G0099700, Spipo3G0061000,
Spipo8G0050100, Spipo22G0038900, Spipo25G0002200, Spipo19G0015200, Spipo0G0057400, Spipo5G0044400, Spipo1G0022200, Spipo1G0028800, Spipo24G0029100, Spipo4G0055600, Spipo5G0017700, Spipo1G0044000, Spipo26G0016800, Spipo0G0012700, Spipo0G0048400, Spipo31G0000700, Spipo14G0003000, Spipo21G0016500, Spipo2G0031100, Spipo15G0018400, Spipo4G0049500, Spipo12G0066900, Spipo2G0046500, Spipo5G0000800, Spipo28G0013100,
Spipo7G0034600, Spipo1G0092100, Spipo13G0026600, Spipo5G0057400, Spipo4G0063300, Spipo5G0042800, Spipo1G0039500, Spipo7G0053300, Spipo3G0086000, Spipo13G0047300, Spipo17G0009800, Spipo4G0116100, Spipo15G0022100, Spipo2G0039900, Spipo26G0003900, Spipo0G0007900, Spipo3G0053100, Spipo0G0055700, Spipo12G0062500, Spipo7G0026700, Spipo12G0008900, Spipo1G0085200, Spipo15G0000100, Spipo18G0016400, Spipo10G0043800,
Spipo5G0014900, Spipo4G0017200, Spipo17G0017100, Spipo23G0044100, Spipo20G0025300, Spipo0G0149000, Spipo29G0016100, Spipo12G0055100, Spipo22G0024800, Spipo4G0000100, Spipo2G0040800, Spipo16G0009000, Spipo3G0079500, Spipo0G0172600, Spipo22G0043700, Spipo19G0025000, Spipo19G0034900, Spipo20G0034700, Spipo15G0019700, Spipo16G0035900, Spipo22G0001100, Spipo6G0017600, Spipo4G0012200, Spipo1G0104500, Spipo11G0028700,
Spipo4G0084100, Spipo13G0057200, Spipo6G0057200, Spipo17G0020100, Spipo5G0031000, Spipo1G0123300, Spipo1G0122200, Spipo15G0000300, Spipo11G0044400, Spipo20G0010300, Spipo5G0009400, Spipo25G0002300, Spipo23G0037500, Spipo12G0055900, Spipo20G0034200, Spipo9G0063000, Spipo2G0021800, Spipo1G0005900, Spipo7G0015500, Spipo0G0089300, Spipo17G0018800, Spipo10G0009100, Spipo5G0053500, Spipo21G0027800, Spipo0G0054100,
Spipo13G0040000, Spipo2G0045300, Spipo19G0008700, Spipo9G0021100, Spipo11G0032400, Spipo20G0013400, Spipo28G0013800, Spipo19G0027900, Spipo7G0026000, Spipo9G0050600, Spipo13G0006000, Spipo11G0046400, Spipo12G0022700, Spipo4G0042600, Spipo2G0102400, Spipo0G0000100, Spipo9G0020300, Spipo12G0009000, Spipo26G0006700, Spipo29G0021300, Spipo29G0018300, Spipo12G0053400, Spipo24G0013500, Spipo6G0061800, Spipo3G0054100,
Spipo14G0033100, Spipo28G0014500, Spipo13G0048600, Spipo15G0031400, Spipo4G0077600, Spipo10G0046600, Spipo3G0094000, Spipo22G0035000, Spipo10G0023200, Spipo9G0032300, Spipo0G0038000, Spipo8G0028000, Spipo9G0021600, Spipo26G0011400, Spipo1G0063700, Spipo25G0018000, Spipo3G0074200, Spipo3G0107000, Spipo10G0011200, Spipo4G0018100, Spipo9G0068800, Spipo19G0031700, Spipo0G0184800, Spipo5G0073000, Spipo4G0003300,
Spipo4G0045500, Spipo11G0020900, Spipo13G0018400, Spipo0G0153700, Spipo6G0018600, Spipo1G0025900, Spipo1G0020800, Spipo9G0008400, Spipo25G0008200, Spipo21G0017100, Spipo9G0037400, Spipo9G0063900, Spipo9G0020600, Spipo12G0039700, Spipo9G0038100, Spipo1G0112000, Spipo17G0036300, Spipo20G0015500, Spipo5G0006800, Spipo29G0018100, Spipo15G0001100, Spipo17G0017400, Spipo5G0018000, Spipo4G0061900, Spipo4G0014800,
Spipo17G0045400, Spipo10G0042200, Spipo3G0097100, Spipo25G0005100, Spipo23G0034700, Spipo10G0055700, Spipo4G0005700, Spipo7G0051000, Spipo0G0095300, Spipo7G0067100, Spipo11G0016700, Spipo12G0061500, Spipo14G0028600, Spipo1G0010000, Spipo25G0005200, Spipo1G0047500, Spipo10G0012900, Spipo10G0038800, Spipo4G0014100, Spipo27G0014900, Spipo14G0028500, Spipo3G0013800, Spipo6G0071000, Spipo4G0116400, Spipo11G0045700,
Spipo8G0020400, Spipo2G0048300, Spipo27G0009600, Spipo2G0121900, Spipo30G0003600, Spipo1G0012500, Spipo11G0056000, Spipo24G0006600, Spipo14G0032800, Spipo1G0026400, Spipo1G0015400, Spipo14G0029100, Spipo10G0004600, Spipo1G0088100, Spipo29G0000500, Spipo1G0095800, Spipo13G0037900, Spipo21G0042100, Spipo27G0009000, Spipo2G0008100, Spipo1G0101700, Spipo14G0058500, Spipo28G0011700, Spipo10G0045900, Spipo20G0013900,
Spipo7G0013800, Spipo1G0051300, Spipo26G0016700, Spipo3G0067400, Spipo2G0084800, Spipo8G0011900, Spipo4G0041900, Spipo1G0017000, Spipo21G0014100, Spipo18G0037600, Spipo15G0010300, Spipo28G0000800, Spipo13G0050300, Spipo18G0026000, Spipo0G0170900, Spipo9G0029200, Spipo1G0120800, Spipo0G0109000, Spipo2G0123700, Spipo26G0019500, Spipo28G0010100, Spipo2G0007300, Spipo14G0037500, Spipo2G0034900, Spipo0G0080600,
Spipo28G0011200, Spipo21G0020700, Spipo3G0078700, Spipo7G0047000, Spipo32G0005900, Spipo15G0017100, Spipo11G0035400, Spipo10G0008500, Spipo8G0022100, Spipo29G0015700, Spipo10G0005300, Spipo1G0068200, Spipo26G0012900, Spipo0G0039500, Spipo16G0040300, Spipo17G0006500, Spipo4G0023700, Spipo31G0001000, Spipo2G0040400, Spipo7G0046000, Spipo16G0022100, Spipo12G0040500, Spipo17G0010700, Spipo4G0048700, Spipo24G0010400,
Spipo13G0010400, Spipo10G0013500, Spipo20G0018400, Spipo2G0028500, Spipo9G0022400, Spipo16G0023800, Spipo12G0045500, Spipo9G0063200, Spipo0G0130700, Spipo30G0014600, Spipo6G0013900, Spipo5G0044000, Spipo4G0002100, Spipo8G0006200, Spipo12G0013200, Spipo0G0088500, Spipo15G0019600, Spipo3G0074800, Spipo4G0037400, Spipo0G0072500, Spipo0G0095200, Spipo22G0036400, Spipo22G0040200, Spipo5G0036200, Spipo3G0040000,
Spipo11G0046900, Spipo8G0059300, Spipo7G0021100, Spipo5G0033300, Spipo18G0015800, Spipo17G0013900, Spipo3G0077100, Spipo1G0081600, Spipo2G0070000, Spipo6G0065900, Spipo13G0043200, Spipo10G0027000, Spipo4G0099500, Spipo5G0048500, Spipo16G0014000, Spipo16G0030200, Spipo11G0036700, Spipo8G0012300, Spipo6G0052200, Spipo2G0069600, Spipo1G0019500, Spipo20G0004100, Spipo21G0006500, Spipo3G0001800, Spipo18G0030900,
Spipo8G0049100, Spipo0G0100400, Spipo21G0038200, Spipo10G0009000, Spipo11G0007100, Spipo7G0068000, Spipo1G0015300, Spipo10G0010400, Spipo6G0037000, Spipo8G0019900, Spipo5G0049900, Spipo8G0037500, Spipo7G0035800, Spipo3G0106100, Spipo16G0024100, Spipo7G0046100, Spipo7G0048400, Spipo1G0088500, Spipo28G0012700, Spipo5G0017900, Spipo12G0021100, Spipo26G0022600, Spipo6G0018200, Spipo0G0151600, Spipo4G0015200,
Spipo3G0111900, Spipo16G0019900, Spipo12G0010600, Spipo9G0014900, Spipo18G0015700, Spipo5G0067900, Spipo0G0071200, Spipo2G0004300, Spipo25G0011800, Spipo0G0033700, Spipo3G0022600, Spipo3G0044500, Spipo15G0011400, Spipo25G0010500, Spipo16G0044300, Spipo0G0075500, Spipo5G0016700, Spipo1G0122300, Spipo4G0064900, Spipo0G0052800, Spipo29G0018400, Spipo0G0099100, Spipo23G0015700, Spipo0G0003600

Regulon: Spipo0G0019400 targets
